Tetrahydrofolate interconversion in Crenobacter luteus

Class: One-carbon metabolism. Proteins placed by automatic annotation (unreviewed entries).

Member: glycine hydroxymethyltransferase (EC 2.1.2.1). Genes: glyA (AVW16_10515, A0A161SGS2), glyA (AVW16_03335, A0A165EL26)
  (6R)-5,10-methylene-5,6,7,8-tetrahydrofolate + glycine + H2O = (6S)-5,6,7,8-tetrahydrofolate + L-serine [RHEA:15481]
Member: methylenetetrahydrofolate reductase (NADH) (EC 1.5.1.54); methylenetetrahydrofolate reductase [NAD(P)H] (EC 1.5.1.20). Genes: AVW16_10835 (A0A163CP05), AVW16_10540 (A0A165FCL7)
  (6S)-5-methyl-5,6,7,8-tetrahydrofolate + NAD(+) = (6R)-5,10-methylene-5,6,7,8-tetrahydrofolate + NADH + H(+) [RHEA:19821]
Member: methylenetetrahydrofolate dehydrogenase (NADP(+)) (EC 1.5.1.5); methenyltetrahydrofolate cyclohydrolase (EC 3.5.4.9). Genes: folD (AVW16_07635, A0A161SCM6)
  (6R)-5,10-methylene-5,6,7,8-tetrahydrofolate + NADP(+) = (6R)-5,10-methenyltetrahydrofolate + NADPH [RHEA:22812]
  (6R)-5,10-methenyltetrahydrofolate + H2O = (6R)-10-formyltetrahydrofolate + H(+) [RHEA:23700]
